hereditary breast ovarian cancer syndrome
Mus musculus, Rat Genome Database disease ontology annotations

A syndrome characterized by the higher than normal tendency associated with BRCA1 and BRCA2 to develop breast and ovarian cancers in genetically related families.

Identifier: DOID:5683
Synonyms: BRCA1- and BRCA2-associated hereditary breast and ovarian cancer; breast and/or ovarian cancer; breast and ovarian cancer syndrome; BROVCA1; BROVCA2; BROVCA3
Parent terms: is a autosomal dominant disease; is a breast cancer; is a ovarian cancer; is a Hereditary Neoplastic Syndromes
Evidence codes: ISO sequence orthology

Genes annotated directly (167):
- Col1a1: ISO from ClinVar PMID:38922859
- Epx: ISO from ClinVar PMID:38922859
- Fancc: ISO from ClinVar PMID:25741868
- Hoxb13: ISO from ClinVar PMID:15964834
- Tert: ISO from ClinVar PMID:25741868
- Brca2: ISO from OMIM; ISO from ClinVar PMID:1; ISO from ClinVar PMID:10091212; 178 more
- Pten: ISO from ClinVar PMID:10076877; ISO from ClinVar PMID:10555148; ISO from ClinVar PMID:16773562; 1 more
- Rad51d (RAD51 paralog D): ISO from ClinVar PMID:10749867 | susceptibility, ISO from OMIM
- Hexim1: ISO from ClinVar PMID:38922859
- Wwox (WW domain-containing oxidoreductase): ISO from ClinVar PMID:25741868
- Vrk1: ISO from ClinVar PMID:25741868
- Tmem132e: ISO from ClinVar PMID:25741868
- Meox1: ISO from ClinVar PMID:38922859
- Igf2bp1: ISO from ClinVar PMID:38922859
- Mir10a: ISO from ClinVar PMID:38922859
- Cfap97d1: ISO from ClinVar PMID:38922859
- Abi3: ISO from ClinVar PMID:38922859
- Fance: ISO from ClinVar PMID:25741868
- Fhit: ISO from ClinVar PMID:25741868
- Xrcc2: ISO from ClinVar PMID:25741868
- Mre11a: ISO from ClinVar PMID:11196167; ISO from ClinVar PMID:20805886; ISO from ClinVar PMID:23912341
- Bmpr2 (bone morphogenetic protein receptor type 2): ISO from ClinVar PMID:18356561; ISO from ClinVar PMID:28492532
- Blm: ISO from ClinVar PMID:16199547; ISO from ClinVar PMID:17407155
- Eif2b5: ISO from ClinVar PMID:11704758
- Higd1b: ISO from ClinVar PMID:38922859
- Aim2: ISO from ClinVar PMID:25741868
- Nobox (NOBOX oogenesis homeobox): ISO from ClinVar PMID:17701902
- Mpp3: ISO from ClinVar PMID:38922859
- Lrp12: ISO from ClinVar PMID:25741868
- Ccng1: ISO from ClinVar PMID:25741868
- Hoxb1: ISO from ClinVar PMID:38922859
- Nog: ISO from ClinVar PMID:38922859
- Lztr1: ISO from ClinVar PMID:25741868
- Cdk12: ISO from ClinVar PMID:24728327; ISO from ClinVar PMID:25741868
- Phb1: ISO from ClinVar PMID:38922859
- Nags: ISO from ClinVar PMID:38922859
- Myo7a: ISO from ClinVar PMID:21436283
- Abcc3: ISO from ClinVar PMID:38922859
- Adam11: ISO from ClinVar PMID:38922859
- Nme1: ISO from ClinVar PMID:38922859
- Atp5mc1: ISO from ClinVar PMID:38922859
- Zfp652: ISO from ClinVar PMID:38922859
- Copz2: ISO from ClinVar PMID:38922859
- Tmem106a (transmembrane protein 106A): ISO from ClinVar PMID:19894111
- A1cf: ISO from ClinVar PMID:25741868
- Trp53: ISO from ClinVar PMID:10089074; ISO from ClinVar PMID:10411893; ISO from ClinVar PMID:10432928; 25 more
- Rnf43 (ring finger protein 43): ISO from ClinVar PMID:38922859
- Spop: ISO from ClinVar PMID:38922859
- Fam171a2: ISO from ClinVar PMID:38922859
- 4930550C14Rik: ISO from ClinVar PMID:100011; ISO from ClinVar PMID:10023947; ISO from ClinVar PMID:10330348; 12 more
- Epcam: ISO from ClinVar PMID:25741868
- Sp6: ISO from ClinVar PMID:38922859
- Tacc3: ISO from ClinVar PMID:25741868
- Acsf2 (acyl-CoA synthetase family member 2): ISO from ClinVar PMID:38922859
- Npepps: ISO from ClinVar PMID:38922859
- Slx4: ISO from ClinVar PMID:22401137
- Atm: ISO from ClinVar PMID:100011; ISO from ClinVar PMID:10023947; ISO from ClinVar PMID:10330348; 30 more
- Prr15l: ISO from ClinVar PMID:38922859
- Sgca: ISO from ClinVar PMID:38922859
- Arl4d: ISO from ClinVar PMID:38922859
- Recql: ISO from ClinVar PMID:25741868
- Ep300: ISO from ClinVar PMID:25741868
- Palb2: ISO from OMIM; ISO from ClinVar PMID:100849; ISO from ClinVar PMID:16199547; 22 more
- Chek2: ISO from ClinVar PMID:10617473; ISO from ClinVar PMID:12454775; ISO from ClinVar PMID:29596542; 27 more
- Bard1: ISO from ClinVar PMID:11807980; ISO from ClinVar PMID:12832489
- Samd14: ISO from ClinVar PMID:38922859
- Tyr: ISO from ClinVar PMID:18463683
- Calcoco2 (calcium binding and coiled-coil domain 2): ISO from ClinVar PMID:38922859
- Exo1: ISO from ClinVar PMID:25741868
- Fancd2: ISO from ClinVar PMID:17436244; ISO from ClinVar PMID:17576681; ISO from ClinVar PMID:25741868
- Pms2: ISO from ClinVar PMID:10037723; ISO from ClinVar PMID:10479499; ISO from ClinVar PMID:11574484; 2 more
- Msh6: ISO from ClinVar PMID:10413423; ISO from ClinVar PMID:10508506; ISO from ClinVar PMID:11709755; 10 more
- Hoxb3: ISO from ClinVar PMID:38922859
- Dlx4 (distal-less homeobox 4): ISO from ClinVar PMID:38922859
- Tnnt2: ISO from ClinVar PMID:10085122
- Foxl2: ISO from ClinVar; ISO from ClinVar PMID:24728327
- Fancd2os: ISO from ClinVar PMID:25741868
- Nf1: ISO from ClinVar PMID:10336779; ISO from ClinVar PMID:10712197; ISO from ClinVar PMID:11857752
- Fancm: ISO from ClinVar PMID:17576681
- Rad50: ISO from ClinVar PMID:16199547; ISO from ClinVar PMID:16385572; ISO from ClinVar PMID:18281469
- Cdk20: ISO from ClinVar PMID:25741868
- Prdm9: ISO from ClinVar PMID:25741868
- Scpep1: ISO from ClinVar PMID:38922859
- Nr5a1: ISO from ClinVar PMID:17656604; ISO from ClinVar PMID:22028768; ISO from ClinVar PMID:25741868
- Hoxb4: ISO from ClinVar PMID:38922859
- Gpatch8: ISO from ClinVar PMID:38922859
- Wnt3: ISO from ClinVar PMID:38922859
- Ncam1: ISO from ClinVar PMID:25741868
- Tob1: ISO from ClinVar PMID:38922859
- Pyy: ISO from ClinVar PMID:38922859
- Pyroxd1 (pyridine nucleotide-disulphide oxidoreductase domain 1): ISO from ClinVar PMID:25741868
- Figla: ISO from ClinVar PMID:25741868
- Tac4: ISO from ClinVar PMID:38922859
- Nmt1: ISO from ClinVar PMID:38922859
- Rad54l: ISO from ClinVar PMID:25741868
- Mlh1: ISO from ClinVar PMID:08808596; ISO from ClinVar PMID:10037723; ISO from ClinVar PMID:28514183; 11 more
- Atxn7l3: ISO from ClinVar PMID:38922859
- Itga2b: ISO from ClinVar PMID:38922859
- Jak2: ISO from ClinVar PMID:25741868
- Hoxb7: ISO from ClinVar PMID:38922859
- Nisch: ISO from ClinVar PMID:25741868
- Axl: ISO from ClinVar PMID:25741868
- Atr: ISO from ClinVar PMID:38348036
- Ubtf (upstream binding transcription factor, RNA polymerase I): ISO from ClinVar PMID:38922859
- Spata32: ISO from ClinVar PMID:38922859
- Ercc6: ISO from ClinVar PMID:25741868
- Ret: ISO from ClinVar PMID:10646792
- Fmn1: ISO from ClinVar PMID:21822267
- Aopep: ISO from ClinVar PMID:25741868
- Tmem92: ISO from ClinVar PMID:38922859
- Cdh1: ISO from ClinVar PMID:10896919; ISO from ClinVar PMID:11196175
- Men1: ISO from ClinVar PMID:22936661
- Abraxas1: ISO from ClinVar PMID:25741868
- Mme: ISO from ClinVar PMID:25741868
- Nbn: ISO from ClinVar PMID:10398434; ISO from ClinVar PMID:11325820; ISO from ClinVar PMID:16199547; 1 more
- Cox11: ISO from ClinVar PMID:38922859
- Msh4: ISO from ClinVar; ISO from ClinVar PMID:25741868; ISO from ClinVar PMID:35090489
- Rad51: ISO from ClinVar PMID:25741868
- Lrrc41: ISO from ClinVar PMID:25741868
- Dusp3: ISO from ClinVar PMID:38922859
- Rad51b: ISO from ClinVar PMID:25741868
- Brca1: ISO from OMIM; ISO from ClinVar PMID:10026184; ISO from ClinVar PMID:10090482; 191 more
- Acbd4: ISO from ClinVar PMID:38922859
- Zar1l: ISO from ClinVar PMID:25741868; ISO from ClinVar PMID:28492532
- Kif18b: ISO from ClinVar PMID:38922859
- Tom1l1: ISO from ClinVar PMID:38922859
- Rint1: ISO from ClinVar PMID:25741868
- Raf1: ISO from ClinVar PMID:17603482
- Setbp1: ISO from ClinVar PMID:16199547
- Stk11: ISO from ClinVar PMID:10429654; ISO from ClinVar PMID:11430832
- Fbxo11: ISO from ClinVar PMID:12376507
- Pgrmc1: ISO from ClinVar; ISO from ClinVar PMID:25741868
- Polq: ISO from ClinVar PMID:25741868
- Tex14: ISO from ClinVar; ISO from ClinVar PMID:25741868
- Cacna1g: ISO from ClinVar PMID:38922859
- Ankrd40: ISO from ClinVar PMID:38922859
- Snx11: ISO from ClinVar PMID:38922859
- Coil: ISO from ClinVar PMID:38922859
- Nalf1: ISO from ClinVar PMID:25741868
- Col2a1: ISO from ClinVar PMID:25741868
- Ercc8: ISO from ClinVar PMID:25741868
- Msh2: ISO from ClinVar PMID:10024676; ISO from ClinVar PMID:32926152; ISO from ClinVar PMID:32941469; 9 more
- Chd1l: ISO from ClinVar PMID:25741868
- Flcn: ISO from ClinVar PMID:25741868
- Arf2: ISO from ClinVar PMID:38922859
- Flna: ISO from ClinVar PMID:25741868
- Ankrd31: ISO from ClinVar PMID:25741868
- Mtmr4: ISO from ClinVar PMID:38922859
- Smad4: ISO from ClinVar PMID:25741868
- Gdf9: ISO from ClinVar; ISO from ClinVar PMID:25741868
- Sppl2c: ISO from ClinVar PMID:38922859
- Cbs: ISO from ClinVar PMID:10462600
- Kat7: ISO from ClinVar PMID:38922859
- Slc25a39: ISO from ClinVar PMID:38922859
- Or4d2: ISO from ClinVar PMID:38922859
- Ppp2r2a: ISO from ClinVar PMID:25741868
- Brip1: ISO from ClinVar PMID:11301010; ISO from ClinVar PMID:12565990; ISO from ClinVar PMID:16116423; 3 more
- Etv4 (ets variant 4): ISO from ClinVar PMID:38922859
- Dgke: ISO from ClinVar PMID:38922859
- Msh5: ISO from ClinVar; ISO from ClinVar PMID:25741868
- Ppp1r9b: ISO from ClinVar PMID:38922859
- Tmem101: ISO from ClinVar PMID:38922859
- Kash5: ISO from ClinVar PMID:25741868
- Ankfn1: ISO from ClinVar PMID:38922859
- Rad51c: ISO from OMIM; ISO from ClinVar PMID:122156; ISO from ClinVar PMID:12442171; 1 more
- Tg: ISO from ClinVar PMID:25741868
- Ccdc43: ISO from ClinVar PMID:38922859

Genes annotated directly: ISO from ClinVar (13):
- Hfm1 (helicase for meiosis 1)
- Sohlh1 (spermatogenesis and oogenesis specific basic helix-loop-helix 1)
- Smc1b (structural maintenance of chromosomes 1B)
- Bmp15 (bone morphogenetic protein 15)
- Amhr2 (anti-Mullerian hormone type 2 receptor)
- Polr2c (polymerase (RNA) II (DNA directed) polypeptide C)
- Amh (anti-Mullerian hormone)
- Fshr (follicle stimulating hormone receptor)
- Magt1 (magnesium transporter 1)
- Fndc8 (fibronectin type III domain containing 8)
- Fry (FRY microtubule binding protein)
- Rxfp2 (relaxin/insulin-like family peptide receptor 2)
- Spidr (scaffolding protein involved in DNA repair)
